Pyruvate oxidation in Oricola thermophila MEBiC13590

Genome GCF_013358405.1 (Alphaproteobacteria); 4 of 10 orthologous groups present.

- AcoB, Pyruvate/2-oxoglutarate/acetoin dehydrogenase complex, dehydrogenase (E1) component, beta subunit (COG0022; EC 1.2.4.1): HTY61_RS03275 (WP_175275456.1, 731 aa), HTY61_RS06820 (WP_175276082.1, 457 aa), HTY61_RS17000 (WP_197945328.1, 326 aa)
  N(6)-[(R)-lipoyl]-L-lysyl-[protein] + pyruvate + H(+) = N(6)-[(R)-S(8)-acetyldihydrolipoyl]-L-lysyl-[protein] + CO2
- AceF, Pyruvate/2-oxoglutarate dehydrogenase complex, dihydrolipoamide acyltransferase (E2) component (COG0508; EC 2.3.1.12): HTY61_RS06815 (WP_175276081.1, 455 aa), HTY61_RS06820 (WP_175276082.1, 457 aa), HTY61_RS16595 (WP_175277846.1, 408 aa), HTY61_RS17005 (WP_175277918.1, 419 aa)
  N(6)-[(R)-dihydrolipoyl]-L-lysyl-[protein] + acetyl-CoA = N(6)-[(R)-S(8)-acetyldihydrolipoyl]-L-lysyl-[protein] + CoA
- PorG, Pyruvate:ferredoxin oxidoreductase or related 2-oxoacid:ferredoxin oxidoreductase, gamma subunit (COG1014; EC 1.2.7.1): HTY61_RS12315 (WP_175277075.1, 1152 aa), HTY61_RS18755 (WP_175278233.1, 1152 aa)
  2 oxidized [2Fe-2S]-[ferredoxin] + pyruvate + CoA = 2 reduced [2Fe-2S]-[ferredoxin] + acetyl-CoA + CO2 + H(+)
- AcoA, TPP-dependent pyruvate or acetoin dehydrogenase subunit alpha (COG1071; EC 1.2.4.1): HTY61_RS03275 (WP_175275456.1, 731 aa), HTY61_RS06825 (WP_175276083.1, 346 aa), HTY61_RS16995 (WP_175277917.1, 354 aa)
  N(6)-[(R)-lipoyl]-L-lysyl-[protein] + pyruvate + H(+) = N(6)-[(R)-S(8)-acetyldihydrolipoyl]-L-lysyl-[protein] + CO2
Not found in this genome: PorA (COG0674), PorB (COG1013), PorD (COG1144), PflD (COG1882), AceE (COG2609), PDC1 (COG3961)
